# Cell cycle organisation > cell cycle control > regulation > MuvB/DREAM regulatory complexes > component ALY

Organism: Daucus carota
Source: MapMan bin assignment (PLAZA 5.0)

Genes assigned to this bin (2):
- DCAR_024557
- DCAR_027087

Identifier: 13.1.2.1.1
Parent bin: Cell cycle organisation > cell cycle control > regulation > MuvB/DREAM regulatory complexes
